Pathway: Pentose phosphate pathway - Apis florea (little honeybee)
KEGG pathway aflr00030
Organism: Apis florea (little honeybee) (Eukaryotes > Animals > Insects > Hymenoptera)
Genes are placed on KEGG's reference pathway by orthology. The organism may not use every step.
Class: Metabolism > Carbohydrate metabolism

The pentose phosphate pathway is a process of glucose turnover that produces NADPH as reducing equivalents and pentoses as essential parts of nucleotides. There are two different phases in the pathway. One is irreversible oxidative phase in which glucose-6P is converted to ribulose-5P by oxidative decarboxylation, and NADPH is generated. The other is reversible non-oxidative phase in which phosphorylated sugars are interconverted to generate xylulose-5P, ribulose-5P, and ribose-5P. Phosphoribosyl pyrophosphate (PRPP) formed from ribose-5P is an activated compound used in the biosynthesis of histidine and purine/pyrimidine nucleotides. This pathway map also shows the Entner-Doudoroff pathway where 6-P-gluconate is dehydrated and then cleaved into pyruvate and glyceraldehyde-3P.

## Pentose phosphate pathway (Pentose phosphate cycle) (module M00004, complete in this genome)
Step 1: beta-D-Glucose 6-phosphate => D-Glucono-1,5-lactone 6-phosphate. beta-D-Glucose 6-phosphate + NADP+ <=> D-Glucono-1,5-lactone 6-phosphate + NADPH + H+ (R02736, EC 1.1.1.363, 1.1.1.49). Catalysed by glucose-6-phosphate 1-dehydrogenase: Zw (100864188). Alternatively: beta-D-Glucose 6-phosphate + NAD+ <=> D-Glucono-1,5-lactone 6-phosphate + NADH + H+ (R10907, EC 1.1.1.363). Catalysed by glucose-6-phosphate 1-dehydrogenase: Zw.
Step 2: D-Glucono-1,5-lactone 6-phosphate => 6-Phospho-D-gluconate. D-Glucono-1,5-lactone 6-phosphate + H2O <=> 6-Phospho-D-gluconate (R02035, EC 3.1.1.31). Catalysed by 6-phosphogluconolactonase: Pgls (100870186).
Step 3: 6-Phospho-D-gluconate => D-Ribulose 5-phosphate. 6-Phospho-D-gluconate + NADP+ <=> D-Ribulose 5-phosphate + CO2 + NADPH + H+ (R01528, EC 1.1.1.44). Catalysed by 6-phosphogluconate dehydrogenase: Pgd (100870801). Alternatively: 6-Phospho-D-gluconate + NAD+ <=> D-Ribulose 5-phosphate + CO2 + NADH + H+ (R10221, EC 1.1.1.343). Catalysed by 6-phosphogluconate dehydrogenase: Pgd.
Step 4: D-Ribulose 5-phosphate <=> D-Xylulose 5-phosphate (R01529, EC 5.1.3.1). Catalysed by ribulose-phosphate 3-epimerase: Rpe (100871842).
Step 5: From the product of step 3: D-Ribulose 5-phosphate <=> D-Ribose 5-phosphate. D-Ribose 5-phosphate <=> D-Ribulose 5-phosphate (R01056, EC 5.3.1.6). Catalysed by ribose 5-phosphate isomerase A: Rpi (100863114).
Step 6: D-Ribose 5-phosphate + D-Xylulose 5-phosphate <=> Sedoheptulose 7-phosphate + D-Glyceraldehyde 3-phosphate. Sedoheptulose 7-phosphate + D-Glyceraldehyde 3-phosphate <=> D-Ribose 5-phosphate + D-Xylulose 5-phosphate (R01641, EC 2.2.1.1). Catalysed by transketolase: 100869761.
Step 7: Sedoheptulose 7-phosphate + D-Glyceraldehyde 3-phosphate <=> D-Erythrose 4-phosphate + D-Fructose 6-phosphate (R08575, EC 2.2.1.2). Catalysed by transaldolase: Taldo (100871566).
Step 8: D-Erythrose 4-phosphate + D-Xylulose 5-phosphate <=> D-Fructose 6-phosphate + D-Glyceraldehyde 3-phosphate. D-Fructose 6-phosphate + D-Glyceraldehyde 3-phosphate <=> D-Erythrose 4-phosphate + D-Xylulose 5-phosphate (R01067, EC 2.2.1.1). Catalysed by transketolase: 100869761.
Step 9: D-Fructose 6-phosphate <=> alpha-D-Glucose 6-phosphate. alpha-D-Glucose 6-phosphate <=> D-Fructose 6-phosphate (R13199, EC 5.3.1.9). Catalysed by glucose-6-phosphate isomerase: Pgi (100872835).
Step 10: alpha-D-Glucose 6-phosphate <=> beta-D-Glucose 6-phosphate (R02739, EC 5.3.1.9). Catalysed by glucose-6-phosphate isomerase: Pgi.

## Further reactions
- D-Fructose 6-phosphate => D-Fructose 1,6-bisphosphate. ATP + D-Fructose 6-phosphate <=> ADP + D-Fructose 1,6-bisphosphate (R00756, EC 2.7.1.11). Catalysed by 6-phosphofructokinase 1: Pfk (100869068).
- D-Fructose 1,6-bisphosphate <=> D-Glyceraldehyde 3-phosphate. D-Fructose 1,6-bisphosphate <=> Glycerone phosphate + D-Glyceraldehyde 3-phosphate (R01068, EC 4.1.2.13). Catalysed by fructose-bisphosphate aldolase, class I: 100867675, Ald1 (100871683).
- D-Ribose 5-phosphate <=> 5-Phospho-alpha-D-ribose 1-diphosphate. ATP + D-Ribose 5-phosphate <=> AMP + 5-Phospho-alpha-D-ribose 1-diphosphate (R01049, EC 2.7.6.1). Catalysed by ribose-phosphate pyrophosphokinase: Prps (100869935).
- D-Fructose 1,6-bisphosphate => D-Fructose 6-phosphate. D-Fructose 1,6-bisphosphate + H2O <=> D-Fructose 6-phosphate + Orthophosphate (R00762, EC 3.1.3.11). Catalysed by fructose-1,6-bisphosphatase I: fbp (100869720).
- alpha-D-Glucose 6-phosphate <=> beta-D-Fructose 6-phosphate (R02740, EC 5.3.1.9). Catalysed by glucose-6-phosphate isomerase: Pgi.
- D-Glycerate => 2-Phospho-D-glycerate. D-Glycerate + ATP <=> 2-Phospho-D-glycerate + ADP (R08572, EC 2.7.1.165). Catalysed by glycerate 2-kinase: 100865261, 100871749.
- D-Glucose => D-Glucono-1,5-lactone. D-Glucose + Quinone <=> D-Glucono-1,5-lactone + Hydroquinone (R00305, EC 1.1.5.9). Catalysed by glucose 1-dehydrogenase (FAD, quinone): 100863186, 100870372, 105737215.
- D-Glucono-1,5-lactone => D-Gluconic acid. D-Glucono-1,5-lactone + H2O <=> D-Gluconic acid (R01519, EC 3.1.1.17). Catalysed by gluconolactonase: LOC100872814 (100872814), LOC100872933 (100872933).
- D-Ribose <=> D-Ribose 5-phosphate. ATP + D-Ribose <=> ADP + D-Ribose 5-phosphate (R01051, EC 2.7.1.15). Catalysed by ribokinase: 100863194.
- alpha-D-Ribose 1-phosphate <=> D-Ribose 5-phosphate (R01057, EC 5.4.2.2, 5.4.2.7). Catalysed by phosphoglucomutase: Pgm1 (100868133); phosphoglucomutase / phosphopentomutase: Pgm2a (100868224).
- 2-Deoxy-D-ribose 1-phosphate <=> 2-Deoxy-D-ribose 5-phosphate (R02749, EC 5.4.2.7). Catalysed by phosphoglucomutase / phosphopentomutase: Pgm2a.
- 2-Deoxy-D-ribose 5-phosphate <=> D-Glyceraldehyde 3-phosphate. 2-Deoxy-D-ribose 5-phosphate <=> D-Glyceraldehyde 3-phosphate + Acetaldehyde (R01066, EC 4.1.2.4). Catalysed by deoxyribose-phosphate aldolase: Dera (100864288).
- Deoxyribose <=> 2-Deoxy-D-ribose 5-phosphate. 2-Deoxy-D-ribose 5-phosphate + ADP <=> Deoxyribose + ATP (R02750, EC 2.7.1.15). Catalysed by ribokinase: 100863194.

## Compounds on the reference map, across all species
Pyruvate; D-Glucose; D-Fructose 6-phosphate; D-Ribose 5-phosphate; D-Glyceraldehyde 3-phosphate; 5-Phospho-alpha-D-ribose 1-diphosphate; D-Ribose; 3-Phospho-D-glycerate; D-Glucono-1,5-lactone; D-Ribulose 5-phosphate; 2-Dehydro-3-deoxy-D-gluconate; beta-D-Glucose; D-Xylulose 5-phosphate; D-Gluconic acid; D-Glycerate; D-Erythrose 4-phosphate; 6-Phospho-D-gluconate; D-Fructose 1,6-bisphosphate; D-Glyceraldehyde; alpha-D-Ribose 1-phosphate; 2-Phospho-D-glycerate; alpha-D-Glucose 6-phosphate; 2-Deoxy-D-ribose 1-phosphate; 2-Deoxy-D-ribose 5-phosphate; D-Ribose 1,5-bisphosphate; beta-D-Glucose 6-phosphate; D-Ribulose 1,5-bisphosphate; 6-Phospho-2-dehydro-D-gluconate; D-Glucono-1,5-lactone 6-phosphate; Deoxyribose; Sedoheptulose; 2-Amino-2-deoxy-D-gluconate; 2-Dehydro-3-deoxy-6-phospho-D-gluconate; Sedoheptulose 7-phosphate; D-arabino-Hex-3-ulose 6-phosphate; 2-Keto-D-gluconic acid; D-Glucosaminate-6-phosphate

## Modules complete in this genome
- Pentose phosphate pathway (Pentose phosphate cycle) (M00004)
- PRPP biosynthesis, ribose-5P => PRPP (M00005)
- Pentose phosphate pathway, oxidative phase, glucose-6P => ribulose-5P (M00006)
- Pentose phosphate pathway, non-oxidative phase, fructose-6P => ribose-5P (M00007)

## Related pathways
- Glycolysis / Gluconeogenesis; Pentose and glucuronate interconversions; Galactose metabolism; Purine metabolism; Pyrimidine metabolism; Histidine metabolism; Glyoxylate and dicarboxylate metabolism; Vitamin B6 metabolism
